Lipoprotein biosynthesis (diacylglyceryl transfer) in Compostimonas suwonensis

Class: Protein modification. Proteins placed by automatic annotation (unreviewed entries).

Member: phosphatidylglycerol--prolipoprotein diacylglyceryl transferase (EC 2.5.1.145). Genes: lgt (CLV54_2836, A0A2M9BC41), lgt (CLV54_0813, A0A2M9BYK0)
  L-cysteinyl-[prolipoprotein] + a 1,2-diacyl-sn-glycero-3-phospho-(1'-sn-glycerol) = an S-1,2-diacyl-sn-glyceryl-L-cysteinyl-[prolipoprotein] + sn-glycerol 1-phosphate + H(+) [RHEA:56712]
